# Sulfur relay system - Glycine soja (wild soybean)
KEGG pathway gsj04122
Organism: Glycine soja (wild soybean) (Eukaryotes > Plants > Eudicots > Pea family)
Projected from a reference pathway through KEGG orthologs, so not all of it need apply to this organism.
Class: Genetic Information Processing > Folding, sorting and degradation

## Interactions and regulation (reference wiring, genes placed by orthology)
  114373846 [iscS]/114422658 [iscS] activates 114388295 [TST]/114422089 [TST].
  114388295 [TST]/114422089 [TST] activates 114383108 [MOCS3]/114385205 [MOCS3]/114402517 [MOCS3].
  114408378 [CTU1] activates 114406719 [CTU2].
  114373846 [iscS]/114422658 [iscS] activates 114383108 [MOCS3]/114385205 [MOCS3]/114402517 [MOCS3].
  114405813 [URM1]/114418507 [URM1] activates 114383108 [MOCS3]/114385205 [MOCS3]/114402517 [MOCS3].
  114403884 [MOCS2B]/114419904 [MOCS2B]/114419905 [MOCS2B] binds 114383108 [MOCS3]/114385205 [MOCS3]/114402517 [MOCS3] and 114417447 [MOCS2A].

## Genes
  114388295: thiosulfate/3-mercaptopyruvate sulfurtransferase 2-like [K01011; EC 2.8.1.1, 2.8.1.2]
  114422089: thiosulfate/3-mercaptopyruvate sulfurtransferase 2-like [K01011; EC 2.8.1.1, 2.8.1.2]
  114403884: molybdopterin synthase catalytic subunit-like [K03635; EC 2.8.1.12]
  114419904: molybdopterin synthase catalytic subunit-like [K03635; EC 2.8.1.12]
  114419905: molybdopterin synthase catalytic subunit-like [K03635; EC 2.8.1.12]
  114401408: cyclic pyranopterin monophosphate synthase, mitochondrial isoform X1 [K03637; EC 4.6.1.17]
  114385730: GTP 3',8-cyclase, mitochondrial-like isoform X1 [K03639; EC 4.1.99.22]
  114422021: GTP 3',8-cyclase, mitochondrial-like isoform X1 [K03639; EC 4.1.99.22]
  114373846: cysteine desulfurase, mitochondrial-like [K04487; EC 2.8.1.7]
  114422658: cysteine desulfurase, mitochondrial-like [K04487; EC 2.8.1.7]
  114383108: adenylyltransferase and sulfurtransferase MOCS3-like [K11996; EC 2.7.7.80, 2.8.1.11]
  114385205: adenylyltransferase and sulfurtransferase MOCS3-like [K11996; EC 2.7.7.80, 2.8.1.11]
  114402517: adenylyltransferase and sulfurtransferase MOCS3-like [K11996; EC 2.7.7.80, 2.8.1.11]
  114405813: ubiquitin-related modifier 1 homolog 2-like [K12161]
  114418507: ubiquitin-related modifier 1 homolog 2 isoform X1 [K12161]
  114408378: cytoplasmic tRNA 2-thiolation protein 1 [K14168; EC 2.7.7.-]
  114406719: cytoplasmic tRNA 2-thiolation protein 2-like [K14169]
  114417447: molybdopterin synthase sulfur carrier subunit [K21232]
